EMBL GEMs Micromonospora inositola DSM 43819: genome-scale metabolic model of Micromonospora inositola DSM 43819
Built automatically with CarveMe from the RefSeq genome (Machado et al. 2018, PMID 30192979).

The model has 1610 reactions, 1159 metabolites and 962 genes. Metabolites by compartment: cytosol 825, periplasm 176, extracellular space 158.
The model file names no subsystems; reactions are grouped by the subsystem or pathway that their identifiers have in BiGG, VMH, KEGG or MetaCyc, so a group may be only a fragment of its pathway.

Subsystems (reactions, genes):
- Exchange and demand reactions: 161, 0
- Cofactor and Prosthetic Group Biosynthesis: 119, 113
- Transport, Inner Membrane: 114, 69
- Nucleotide Salvage Pathway: 114, 78
- Cell Envelope Biosynthesis: 108, 57
- Alternate Carbon Metabolism: 101, 111
- Glycerophospholipid metabolism: 92, 22
- Transport: 79, 84
- Transport, Outer Membrane Porin: 53, 1
- Membrane Lipid Metabolism: 51, 32
- Arginine and proline metabolism: 35, 35
- Transport, extracellular: 33, 23
- Murein Recycling: 23, 18
- Purine and Pyrimidine Biosynthesis: 22, 23
- Glycolysis / Gluconeogenesis: 22, 31
- Reactions with no subsystem: 21, 15
- Valine, leucine, and isoleucine metabolism: 20, 19
- Inorganic Ion Transport and Metabolism: 20, 18
- Tyrosine, Tryptophan, and Phenylalanine Metabolism: 19, 19
- Histidine metabolism: 16, 19
- Oxidative Phosphorylation: 14, 31
- Methionine Metabolism: 13, 13
- Threonine and Lysine Metabolism: 13, 17
- Folate Metabolism: 13, 12
- Transport, Outer Membrane: 12, 1
- Carbohydrates and related molecules: 11, 5
- Pyruvate metabolism: 11, 11
- Vitamins and Cofactor Biosynthesis: 10, 9
- Murein Biosynthesis: 10, 5
- Citric Acid Cycle: 9, 13
- Nitrogen metabolism: 9, 6
- Glycine and Serine Metabolism: 9, 15
- Pentose phosphate pathway: 9, 11
- Membrane Metabolism: 9, 1
- Cysteine Metabolism: 8, 17
- Aromatic Compounds Degradation, B Ketoadipate pathway: 7, 6
- Anaplerotic Reactions: 7, 8
- PHAs Metabolism: 6, 1
- Aromatic Compound degradation: 6, 6
- Lysine metabolism: 6, 4
- Amino acids and related molecules: 6, 4
- Aromatic Compounds Degradation, Toluene Pathway: 5, 3
- Lipids: 5, 5
- TCA cycle: 5, 7
- Alanine and Aspartate Metabolism: 5, 7
- Sulfur metabolism: 5, 4
- Central Metabolism: 5, 10
- Glutamate metabolism: 5, 6
- Nucleotides and nucleic acids: 4, 1
- Purine metabolism: 4, 3
- Amino Acid Metabolism: 4, 6
- Redox Metabolism: 4, 6
- Methylglyoxal Metabolism: 4, 8
- 4 hydroxyphenylacetate catabolism: 4, 3
- Polyprenyl Metabolism: 4, 1
- Fatty Acid Metabolism: 4, 3
- Valine, leucine and isoleucine degradation: 4, 4
- Galactose metabolism: 4, 2
- Tyrosine metabolism: 3, 3
- Fatty Acid Degradation: 3, 7
- Propanoate metabolism: 3, 11
- Nucleotide Metabolism: 3, 3
- Other Amino Acid Metabolism: 3, 3
- Glycine, serine and threonine metabolism: 3, 3
- Pyrimidine metabolism: 3, 3
- Fatty acid activation: 3, 5
- Phosphate and sulfur: 3, 1
- Membrane bioenergetics: 3, 1
- Glycine, serine, alanine, and threonine metabolism: 3, 5
- Starch and sucrose metabolism: 3, 3
- Mannan Metabolism: 3, 1
- Pentose and glucuronate interconversions: 3, 4
- Nucleotides: 2, 3
- Purine synthesis: 2, 1
- Thiamine metabolism: 2, 1
- Glycerolipid metabolism: 2, 4
- ATP-driven transport: 2, 12
- Butanoate metabolism: 2, 3
- Riboflavin metabolism: 2, 3
- Respiratory chain: 2, 2
- Glyoxylate and dicarboxylate metabolism: 2, 7
- Glyoxylate Metabolism: 2, 2
- Channel-type facilitator: 2, 6
- Fructose and mannose metabolism: 2, 3
- Sugar Metabolism: 2, 2
- Biomass and maintenance functions: 2, 4
- Gluconeogenesis: 2, 3
- Respiration: 2, 2
- Benzoate degradation: 1, 2
- Urea cycle and metabolism of amino groups: 1, 1
- Aminosugars metabolism: 1, 1
- Transport of unknown mechanism: 1, 0
- Coenzymes and prosthetic groups: 1, 1
- IMP Biosynthesis: 1, 2
- Stickland Reaction: 1, 0
- Ubiquinone Biosynthesis: 1, 1
- Starch metabolism: 1, 1
- Urea cycle/amino group metabolism: 1, 1
- Alternate Carbon and Nitrogen source, Amines and Polyamines Metabolism: 1, 1
- Folate biosynthesis: 1, 0
- UTP/CTP de novo Synthesis: 1, 1
- Fatty acid synthesis: 1, 0
- Wood Ljungadhl Pathway: 1, 1
- One carbon pool by folate: 1, 2
- Putative Transporters: 1, 0
- Glycogen Metabolism: 1, 1
- Calvin cycle/Pentose phosphate pathway: 1, 1
- Laminarine Metabolism: 1, 1
- Inositol phosphate metabolism: 1, 3
- 1 2 Propanediol Catabolism: 1, 1
- Inositol Metabolism: 1, 1
- Energy Metabolism: 1, 1
- Nicotinate and nicotinamide metabolism: 1, 1
- Other: 1, 0
- Nitrite metabolism: 1, 1
- Photorespiration/Glyoxylate Degredation: 1, 0
- Aromatic Acid Breakdown: 1, 1
- NAD Metabolism: 1, 1
- CoA Biosynthesis: 1, 1
- Vitamin B6 metabolism: 1, 1
- Pyridoxine Metabolism: 1, 1
- Secondary transporters: 1, 1
- Cofactor Metabolism: 1, 1
- Oxidoreduction of electron transfer metabolites: 1, 1
- Lipopolysaccharide biosynthesis: 1, 1
- Cofactor and Prosthetic Group Metabolism: 1, 3
- Tryptophan metabolism: 1, 3
- Aminosugar metabolism: 1, 1

Biomass reaction Biomass reaction: 0.000215957 10-Formyltetrahydrofolate + 0.497466 L-Alanine + 0.000215957 S-Adenosyl-L-methionine + 0.286451 L-Arginine + 0.233442 L-Asparagine + 0.233442 L-Aspartate + 52.4155 ATP + 0.00504062 Calcium + 0.00504062 Chloride + 0.000557809 Coenzyme A + 9.68419e-05 Co2+ + 0.129292 CTP + 0.000686609 Cu2+ + 0.0886878 L-Cysteine + 0.0253397 DATP + 0.0261638 DCTP + 0.0261638 DGTP + 0.0253397 DTTP + 0.000215957 Flavin adenine dinucleotide oxidized + 0.00650293 Fe2+ + 0.00756142 Fe3+ + 0.254849 L-Glutamine + 0.254849 L-Glutamate + 0.59329 Glycine + 0.208303 GTP + 47.0666 H2O + 0.0917461 L-Histidine + 0.281354 L-Isoleucine + 0.189029 Potassium + 0.436303 L-Leucine + 0.332324 L-Lysine + 0.148832 L-Methionine + 0.00840103 Magnesium + 0.000215957 5,10-Methylenetetrahydrofolate + 0.000669178 Mn2+ + 9.68419e-05 Menaquinol 8 + 0.00177318 Nicotinamide adenine dinucleotide + 0.000432883 Nicotinamide adenine dinucleotide phosphate + 0.179414 L-Phenylalanine + 0.214074 L-Proline + 0.000215957 Pyridoxal 5'-phosphate + 0.000215957 Riboflavin + 0.208977 L-Serine + 0.004201 Sulfate + 0.000215957 5,6,7,8-Tetrahydrofolate + 0.000215957 Thiamine diphosphate + 0.245675 L-Threonine + 0.0550478 L-Tryptophan + 0.133541 L-Tyrosine + 0.0968419 Undecaprenyl-diphospho-N-acetylmuramoyl-(N-acetylglucosamine)-L-ala-D-glu-meso-2,6-diaminopimeloyl-D-ala-D-ala + 0.139553 UTP + 0.409798 L-Valine + 0.000330231 Zinc => 52.2462 ADP + 52.2462 H+ + 52.242 Phosphate + 0.749462 Diphosphate